One subsystem of EMBL GEMs Chryseolinea serpens DSM 24574, a genome-scale metabolic model of Chryseolinea serpens DSM 24574: 16 reactions and 10 genes.
The model file names no subsystems; reactions are grouped by the subsystem or pathway that their identifiers have in BiGG, VMH, KEGG or MetaCyc, so a group may be only a fragment of its pathway.

reaction | equation | compartment | EC | gene rule | PMID
Lysine oxygenase | L-Lysine + O2 -> CO2 + H+ + H2O + 5-Aminopentanamide | cytosol | 1.13.12.2 | WP_084138440.1 | -
APENTAMAH | H2O + 5-Aminopentanamide -> 5-Aminopentanoate + Ammonia | cytosol | 3.5.1.30 | WP_073134505.1 | -
5-aminopentanoate:2-oxoglutarate aminotransferase | 2-Oxoglutarate + 5-Aminopentanoate <-> L-Glutamate + 5-Oxopentanoate | cytosol | 2.6.1.48 | - | -
2 aminoadipate transaminase | L-Glutamate + 2 Oxoadipate <-> 2-Oxoglutarate + L 2 Aminoadipate | cytosol | 2.6.1.39 | - | -
Glutarate-semialdehyde:NAD+ oxidoreductase | H2O + Nicotinamide adenine dinucleotide + 5-Oxopentanoate -> 2 H+ + Nicotinamide adenine dinucleotide - reduced + Glutarate | cytosol | 1.2.1.20 | WP_073132332.1 or WP_073136405.1 | -
Glutaryl-CoA synthetase | ATP + Coenzyme A + Glutarate -> ADP + Phosphate + Glutaryl-CoA | cytosol | 6.2.1.6 | WP_073133838.1 | -
Glutaryl-CoA dehydrogenase (citosol) | Flavin adenine dinucleotide oxidized + H+ + Glutaryl-CoA -> Crotonoyl-CoA + CO2 + Flavin adenine dinucleotide reduced | cytosol | 1.3.99.7 | WP_073140173.1 | -
Lysine racemase | L-Lysine <-> D-Lysine | cytosol | 5.1.1.9 | - | -
D Lysinepyruvate aminotransferase | Pyruvate + D-Lysine <-> D-Alanine + 6-Amino-2-oxohexanoate | cytosol | - | - | -
PPD2CSPp spontaneous cyclization reaction | 6-Amino-2-oxohexanoate <-> H2O + Delta1-Piperideine-2-carboxylate | cytosol | - | - | -
L PipecolateNADP 2 oxidoreductase | H+ + Nicotinamide adenine dinucleotide phosphate - reduced + Delta1-Piperideine-2-carboxylate -> Nicotinamide adenine dinucleotide phosphate + L-Pipecolate | cytosol | 1.5.1.21 | - | -
L Pipecolateoxygen 1 6 oxidoreductase | O2 + L-Pipecolate -> H+ + Hydrogen peroxide + 2,3,4,5-Tetrahydropyridine-2-carboxylate | cytosol | 1.5.3.7 | WP_073137172.1 | -
AAPSAS | H+ + H2O + 2,3,4,5-Tetrahydropyridine-2-carboxylate <-> L 2 Aminoadipate 6 semialdehyde | cytosol | 1.2.1.31, 1.4.1.18 | - | -
L-aminoadipate-semialdehyde dehydrogenase (NADH) | H2O + Nicotinamide adenine dinucleotide + L 2 Aminoadipate 6 semialdehyde -> 2 H+ + Nicotinamide adenine dinucleotide - reduced + L 2 Aminoadipate | cytosol | 1.2.1.31 | WP_073139772.1 | -
2 Oxoadipatelipoamde 2 oxidoreductase decarboxylating and acceptor succinylating | H+ + 2 Oxoadipate + Lipoamide -> CO2 + S-Glutaryldihydrolipoamide | cytosol | 1.2.4.2 | WP_073141462.1 | -
Glutaryl CoAdihydrolipoamide S succinyltransferase | Coenzyme A + S-Glutaryldihydrolipoamide -> Dihydrolipoamide + Glutaryl-CoA | cytosol | 2.3.1.61 | WP_073141459.1 | -

Subsystem: Lysine metabolism